Organism: Callithrix jacchus

Receptors in cell-cell communication lists:
ALCAM: listed by ConnectomeDB2025; inferred from the human pair; PMID 26146185
CD44: listed by ConnectomeDB2025; inferred from the human pair; PMID 37820034

Ligand: CD6